Biosynthesis of antibiotics in Henningerozyma blattae (part 2 of 2)
Subsystem of Tetrapisispora_blattae (Yeast-Species-GEMs, models), a genome-scale metabolic model of Henningerozyma blattae. It holds 276 reactions and 211 genes.

reaction | equation | compartment | EC | gene rule | PMID
r_0280: cis-aconitate(3-) to isocitrate | cis-aconitate + H2O ⇌ isocitrate | mitochondrion | 4.2.1.3 | ACO1 [YLR304C] | -
r_0658: isocitrate dehydrogenase (NAD+) | isocitrate + NAD → 2-oxoglutarate + CO2 + NADH | mitochondrion | 1.1.1.41 | IDH1 [I2GZG0_TETBL] and IDH2 [I2GY64_TETBL] | -
r_0832: oxoglutarate dehydrogenase (lipoamide) | 2-oxoglutarate + H+ + lipoamide → CO2 + S(8)-succinyldihydrolipoamide | mitochondrion | 1.2.4.2, 1.8.1.4, 2.3.1.61 | KGD2 [I2H7R0_TETBL] and LPD1 [I2H308_TETBL] and KGD1 [I2H4X9_TETBL] | -
r_0831: oxoglutarate dehydrogenase (dihydrolipoamide S-succinyltransferase) | CoA + S(8)-succinyldihydrolipoamide → dihydrolipoamide + succinyl-CoA | mitochondrion | 1.2.4.2, 1.8.1.4, 2.3.1.61 | KGD2 [I2H7R0_TETBL] and LPD1 [I2H308_TETBL] and KGD1 [I2H4X9_TETBL] | -
r_0505: glycine-cleavage complex (lipoamide) | dihydrolipoamide + NAD → H+ + lipoamide + NADH | mitochondrion | 1.2.4.2, 1.4.4.2, 1.8.1.4, 2.1.2.10, 2.3.1.61 | (GCV3 [I2H426_TETBL] and GCV1 [I2H784_TETBL] and LPD1 [I2H308_TETBL] and GCV2 [I2H6V4_TETBL]) or (KGD2 [I2H7R0_TETBL] and LPD1 [I2H308_TETBL] and KGD1 [I2H4X9_TETBL]) | -
r_0504: glycine-cleavage complex (lipoamide) | H+ + L-glycine + lipoamide → CO2 + S(8)-aminomethyldihydrolipoamide | mitochondrion | 1.4.4.2, 1.8.1.4, 2.1.2.10 | GCV3 [I2H426_TETBL] and GCV1 [I2H784_TETBL] and LPD1 [I2H308_TETBL] and GCV2 [I2H6V4_TETBL] | -
r_0509: glycine-cleavage system (lipoamide) | S(8)-aminomethyldihydrolipoamide + THF → 5,10-methylenetetrahydrofolate + ammonium + dihydrolipoamide | mitochondrion | 1.4.4.2, 1.8.1.4, 2.1.2.10 | GCV3 [I2H426_TETBL] and GCV1 [I2H784_TETBL] and LPD1 [I2H308_TETBL] and GCV2 [I2H6V4_TETBL] | -
r_0503: glycine hydroxymethyltransferase | L-serine + THF ⇌ 5,10-methylenetetrahydrofolate + H2O + L-glycine | mitochondrion | 2.1.2.1 | SHM1 [I2H674_TETBL] | -
r_0501: glycine cleavage system | L-glycine + NAD + THF → 5,10-methylenetetrahydrofolate + ammonium + CO2 + NADH | mitochondrion | 1.4.4.2, 1.8.1.4, 2.1.2.10 | GCV3 [I2H426_TETBL] and GCV1 [I2H784_TETBL] and LPD1 [I2H308_TETBL] and GCV2 [I2H6V4_TETBL] | -
r_0506: glycine-cleavage complex (lipoylprotein) | H+ + L-glycine + lipoylprotein → CO2 + S(8)-aminomethyldihydrolipoylprotein | mitochondrion | 1.4.4.2, 1.8.1.4, 2.1.2.10 | GCV3 [I2H426_TETBL] and GCV1 [I2H784_TETBL] and LPD1 [I2H308_TETBL] and GCV2 [I2H6V4_TETBL] | -
r_0507: glycine-cleavage complex (lipoylprotein) | S(8)-aminomethyldihydrolipoylprotein + THF → 5,10-methylenetetrahydrofolate + ammonium + dihydrolipoylprotein | mitochondrion | 1.4.4.2, 1.8.1.4, 2.1.2.10 | GCV3 [I2H426_TETBL] and GCV1 [I2H784_TETBL] and LPD1 [I2H308_TETBL] and GCV2 [I2H6V4_TETBL] | -
r_0508: glycine-cleavage complex (lipoylprotein) | dihydrolipoylprotein + NAD → H+ + lipoylprotein + NADH | mitochondrion | 1.4.4.2, 1.8.1.4, 2.1.2.10 | GCV3 [I2H426_TETBL] and GCV1 [I2H784_TETBL] and LPD1 [I2H308_TETBL] and GCV2 [I2H6V4_TETBL] | -
r_1022: succinate-CoA ligase (ADP-forming) | ADP + phosphate + succinyl-CoA → ATP + CoA + succinate | mitochondrion | 6.2.1.5 | LSC2 [I2H247_TETBL] and LSC1 [I2GY62_TETBL] | -
r_1021: succinate dehydrogenase (ubiquinone-6) | succinate + ubiquinone-6 ⇌ fumarate + ubiquinol-6 | mitochondrion | 1.3.5.1 | (SDH4 [I2H7N6_TETBL] and YJL045W and SDH3 [I2H7H7_TETBL] and SDH2 [I2H497_TETBL]) or (SDH4 [I2H7N6_TETBL] and SDH3 [I2H7H7_TETBL] and SDH1 [I2GXD6_TETBL] and SDH2 [I2H497_TETBL]) or (SHH4 [YLR164W] and YJL045W and SDH3 [I2H7H7_TETBL] and SDH2 [I2H497_TETBL]) | -
r_0451: fumarase | fumarate + H2O ⇌ (S)-malate | mitochondrion | 4.2.1.2 | FUM1 [I2GWK1_TETBL] | -
r_0713: malate dehydrogenase | (S)-malate + NAD ⇌ H+ + NADH + oxaloacetate | mitochondrion | 1.1.1.37 | MDH1 [I2H0J9_TETBL] | -
r_0028: 2-methylcitrate synthase | H2O + oxaloacetate + propionyl-CoA → 2-methylcitrate + CoA + H+ | mitochondrion | 2.3.3.1 | CIT3 [I2H1R7_TETBL] | -
r_1088: valine transaminase, mitochondiral | 2-oxoglutarate + L-valine ⇌ 3-methyl-2-oxobutanoate + L-glutamate | mitochondrion | 2.6.1.42 | BAT1 [I2H598_TETBL] | -
r_0818: ornithine transacetylase | L-glutamate + N(2)-acetyl-L-ornithine → N-acetyl-L-glutamate + ornithine | mitochondrion | 2.3.1.1, 2.3.1.35 | ARG7 [I2H0J2_TETBL] | -
r_1838: homocitrate synthase | 2-oxoglutarate + acetyl-CoA + H2O → CoA + H+ + homocitrate | mitochondrion | 2.3.3.14 | LYS21 [I2GW85_TETBL] or LYS20 [YDL182W] | -
r_0027: 2-methylcitrate dehydratase | homocitrate ⇌ but-1-ene-1,2,4-tricarboxylic acid + H2O | mitochondrion | 4.2.1.36 | LYS4 [I2GUZ4_TETBL] | -
r_0542: homoacontinate hydratase | but-1-ene-1,2,4-tricarboxylic acid + H2O ⇌ homoisocitrate | mitochondrion | 4.2.1.36 | ACO2 [I2H0B0_TETBL] or LYS4 [I2GUZ4_TETBL] | -
r_0545: homoisocitrate dehydrogenase | homoisocitrate + NAD → 2-oxoadipic acid + CO2 + H+ + NADH | mitochondrion | 1.1.1.87 | LYS12 [I2GZ68_TETBL] | -
r_2131: isocitrate dehydrogenase | isocitrate + NADP(+) → 2-oxoglutarate + CO2 + NADPH | mitochondrion | 1.1.1.42 | IDP1 [I2H0P2_TETBL] | -
r_0178: aldehyde dehydrogenase (indole-3-acetaldehyde, NADP) | H2O + indol-3-ylacetaldehyde + NADP(+) → 2 H+ + indole-3-acetate + NADPH | mitochondrion | 1.2.1.5 | ALD5 [I2H5S2_TETBL] or ALD4 [YOR374W] | -
r_0032: 3',5'-bisphosphate nucleotidase | adenosine 3',5'-bismonophosphate + H2O → AMP + phosphate | cytoplasm | 3.1.3.7 | MET22 [I2H796_TETBL] | -
r_0097: acetolactate synthase | H+ + 2 pyruvate → 2-acetyllactic acid + CO2 | mitochondrion | 2.2.1.6 | (ILV6 [I2H3M6_TETBL] and ILV2 [I2H8U8_TETBL]) or ILV2 [I2H8U8_TETBL] | -
r_0096: acetohydroxy acid isomeroreductase | 2-acetyllactic acid + H+ + NADPH → (R)-2,3-dihydroxy-3-methylbutanoate + NADP(+) | mitochondrion | 1.1.1.86 | ILV5 [I2GWX5_TETBL] | -
r_0352: dihydroxy-acid dehydratase (2,3-dihydroxy-3-methylbutanoate) | (R)-2,3-dihydroxy-3-methylbutanoate → 3-methyl-2-oxobutanoate + H2O | mitochondrion | 4.2.1.9 | ILV3 [I2H820_TETBL] | -
r_0100: acetyl-CoA C-acyltransferase (palmitoyl-CoA) | 3-oxooctadecanoyl-CoA + CoA → acetyl-CoA + palmitoyl-CoA | peroxisome | 2.3.1.16 | POT1 [I2H4D5_TETBL] | -
r_0301: citrate synthase, peroxisomal | acetyl-CoA + H2O + oxaloacetate → citrate + CoA + H+ | peroxisome | 2.3.3.16 | CIT2 [YCR005C] | -
r_0101: acetyl-CoA C-acyltransferase (tetracosanoyl-CoA) | 3-oxohexacosanoyl-CoA + CoA → acetyl-CoA + tetracosanoyl-CoA | peroxisome | 2.3.1.16 | POT1 [I2H4D5_TETBL] | -
r_0102: acetyl-CoA C-acyltransferase (myristoyl-CoA) | 3-oxopalmitoyl-CoA + CoA → acetyl-CoA + myristoyl-CoA | peroxisome | 2.3.1.16 | POT1 [I2H4D5_TETBL] | -
r_0105: acetyl-CoA C-acyltransferase (lauroyl-CoA) | 3-oxotetradecanoyl-CoA + CoA → acetyl-CoA + lauroyl-CoA | peroxisome | 2.3.1.16 | POT1 [I2H4D5_TETBL] | -
r_0106: acetyl-CoA C-acyltransferase (octanoyl-CoA) | 3-oxodecanoyl-CoA + CoA → acetyl-CoA + octanoyl-CoA | peroxisome | 2.3.1.16 | POT1 [I2H4D5_TETBL] | -
r_0107: acetyl-CoA C-acyltransferase (decanoyl-CoA) | 3-oxolauroyl-CoA + CoA → acetyl-CoA + decanoyl-CoA | peroxisome | 2.3.1.16 | POT1 [I2H4D5_TETBL] | -
r_0114: acetyl-CoA synthetase nuclear | acetate + ATP + CoA → acetyl-CoA + AMP + diphosphate | nucleus | 6.2.1.1 | ACS2 [YLR153C] | -
r_0543: homocitrate synthase | 2-oxoglutarate + acetyl-CoA + H2O → CoA + H+ + homocitrate | nucleus | 2.3.3.14 | LYS21 [I2GW85_TETBL] or LYS20 [YDL182W] | -
r_0143: adenosine monophosphate deaminase | AMP + H+ + H2O → ammonium + IMP | cytoplasm | 3.5.4.6 | AMD1 [I2H0V4_TETBL] | -
r_0148: adenylate kinase | AMP + ATP → 2 ADP | cytoplasm | 2.7.4.3 | FAP7 [I2H411_TETBL] or ADK1 [I2H967_TETBL] | -
r_0149: adenylate kinase | AMP + ATP → 2 ADP | mitochondrion | 2.7.4.10 | ADK2 [I2H6B7_TETBL] | -
r_0150: adenylate kinase (GTP) | AMP + GTP ⇌ ADP + GDP | mitochondrion | 2.7.4.10 | ADK2 [I2H6B7_TETBL] | -
r_0152: adenylosuccinate lyase | adenylo-succinate ⇌ AMP + fumarate | cytoplasm | 4.3.2.2 | ADE13 [I2GWW9_TETBL] | -
r_0207: argininosuccinate lyase | (N(omega)-L-arginino)succinic acid ⇌ fumarate + L-arginine | cytoplasm | 4.3.2.1 | ARG4 [YHR018C] | -
r_0452: fumarase, cytoplasmic | fumarate + H2O ⇌ (S)-malate | cytoplasm | 4.2.1.2 | FUM1 [I2GWK1_TETBL] | -
r_0206: arginase | H2O + L-arginine → ornithine + urea | cytoplasm | 3.5.3.1 | CAR1 [I2GYR4_TETBL] | -
r_0816: ornithine carbamoyltransferase | carbamoyl phosphate + ornithine → H+ + L-citrulline + phosphate | cytoplasm | 2.1.3.3 | ARG3 [I2H3T2_TETBL] | -
r_0208: argininosuccinate synthase | ATP + L-aspartate + L-citrulline ⇌ (N(omega)-L-arginino)succinic acid + AMP + diphosphate + H+ | cytoplasm | 6.3.4.5 | ARG1 [I2H1W7_TETBL] | -
r_0817: ornithine decarboxylase | H+ + ornithine → CO2 + putrescine | cytoplasm | 4.1.1.17 | SPE1 [I2H5L5_TETBL] | -
r_0165: mitochondrial alcohol dehydrogenase | acetaldehyde + H+ + NADH → ethanol + NAD | mitochondrion | 1.1.1.1 | ADH3 [I2H4U6_TETBL] | -
r_0167: aldehyde dehydrogenase (2-methylbutanol, NAD) | 2-methylbutanal + H+ + NADH → 2-methylbutanol + NAD | mitochondrion | 1.1.1.1 | ADH3 [I2H4U6_TETBL] | -
r_0169: aldehyde dehydrogenase (2-phenylethanol, NAD) | H+ + NADH + phenylacetaldehyde → 2-phenylethanol + NAD | cytoplasm | 1.1.1.-, 1.1.1.1, 1.1.1.284 | ADH5 [YBR145W] or SFA1 [I2H3Z8_TETBL] or ADH1 [YOL086C] | -
r_0170: aldehyde dehydrogenase (2-phenylethanol, NAD) | H+ + NADH + phenylacetaldehyde → 2-phenylethanol + NAD | mitochondrion | 1.1.1.1 | ADH3 [I2H4U6_TETBL] | -
r_0171: aldehyde dehydrogenase (2-phenylethanol, NADP) | H+ + NADPH + phenylacetaldehyde → 2-phenylethanol + NADP(+) | cytoplasm | 1.1.1.2 | ADH7 [I2GWF4_TETBL] or ADH6 [YMR318C] | -
r_0174: aldehyde dehydrogenase (acetylaldehyde, NAD) | acetaldehyde + H2O + NAD → acetate + 2 H+ + NADH | mitochondrion | 1.2.1.5 | ALD4 [YOR374W] | -
r_0176: aldehyde dehydrogenase (indole-3-acetaldehyde, NAD) | H2O + indol-3-ylacetaldehyde + NAD → 2 H+ + indole-3-acetate + NADH | mitochondrion | 1.2.1.5 | ALD4 [YOR374W] | -
r_0180: aldehyde dehydrogenase (isoamyl alcohol, NAD) | 3-methylbutanal + H+ + NADH → isoamylol + NAD | mitochondrion | 1.1.1.1 | ADH3 [I2H4U6_TETBL] | -
r_0183: aldehyde dehydrogenase (isobutyl alcohol, NAD) | H+ + isobutyraldehyde + NADH → isobutanol + NAD | mitochondrion | 1.1.1.1 | ADH3 [I2H4U6_TETBL] | -
r_0187: aldehyde dehydrogenase (tryptophol, NAD) | H+ + indol-3-ylacetaldehyde + NADH → NAD + tryptophol | mitochondrion | 1.1.1.1 | ADH3 [I2H4U6_TETBL] | -
r_0201: Aminobutyraldehyde dehydrogenase | 4-aminobutanal + H2O + NAD → gamma-aminobutyrate + 2 H+ + NADH | mitochondrion | 1.2.1.5 | ALD4 [YOR374W] | -
r_0215: aspartate kinase | ATP + L-aspartate → 4-phospho-L-aspartate + ADP | cytoplasm | 2.7.2.4 | HOM3 [I2H3G3_TETBL] | -
r_0219: aspartate-semialdehyde dehydrogenase | 4-phospho-L-aspartate + H+ + NADPH → L-aspartate 4-semialdehyde + NADP(+) + phosphate | cytoplasm | 1.2.1.11 | HOM2 [I2H7Q6_TETBL] | -
r_0546: homoserine dehydrogenase (NADH) | H+ + L-aspartate 4-semialdehyde + NADH → L-homoserine + NAD | cytoplasm | 1.1.1.3 | HOM6 [I2H587_TETBL] | -
r_0547: homoserine dehydrogenase (NADP) | H+ + L-aspartate 4-semialdehyde + NADPH → L-homoserine + NADP(+) | cytoplasm | 1.1.1.3 | HOM6 [I2H587_TETBL] | -
r_0242: C-5 sterol desaturase | episterol + H+ + NADPH + oxygen → ergosta-5,7,24(28)-trien-3beta-ol + 2 H2O + NADP(+) | cytoplasm | 1.14.19.20 | ERG3 [I2H303_TETBL] | -
r_0233: C-22 sterol desaturase (NADP) | ergosta-5,7,24(28)-trien-3beta-ol + H+ + NADPH + oxygen → ergosta-5,7,22,24(28)-tetraen-3beta-ol + 2 H2O + NADP(+) | cytoplasm | 1.14.19.41 | ERG5 [I2H847_TETBL] | -
r_0244: C-s24 sterol reductase | ergosta-5,7,22,24(28)-tetraen-3beta-ol + H+ + NADPH → ergosterol + NADP(+) | endoplasmic reticulum | 1.3.1.71 | ERG4 [I2H1F4_TETBL] | -
r_0249: CAAX farnesyltransferase | 4-hydroxybenzoate + nonaprenyl diphosphate ⇌ diphosphate + 2 H+ + nonaprenyl 4-hydroxybenzoate | cytoplasm | 2.5.1.58 | RAM1 [I2H064_TETBL] and RAM2 [I2GUR9_TETBL] | -
r_0256: catalase | 2 hydrogen peroxide → 2 H2O + oxygen | peroxisome | 1.11.1.6 | CTA1 [I2GUP3_TETBL] | -
r_0303: citrate to cis-aconitate(3-), cytoplasmic | citrate ⇌ cis-aconitate + H2O | cytoplasm | 4.2.1.3 | ACO1 [YLR304C] | -
r_2305: cis-aconitate(3-) to isocitrate | cis-aconitate + H2O ⇌ isocitrate | cytoplasm | 4.2.1.3 | ACO1 [YLR304C] | -
r_0312: cysteine synthase | hydrogen sulfide + O-acetyl-L-serine → acetate + H+ + L-cysteine | cytoplasm | 2.5.1.47, 2.5.1.49 | MET17 [I2H1I5_TETBL] | -
r_0443: formaldehyde dehydrogenase | formaldehyde + glutathione + NAD → H+ + NADH + S-formylglutathione | cytoplasm | 1.1.1.-, 1.1.1.1, 1.1.1.284 | SFA1 [I2H3Z8_TETBL] | -
r_0533: hexokinase (D-fructose:ATP) | ATP + D-fructose → ADP + D-fructose 6-phosphate + H+ | cytoplasm | 2.7.1.1 | YLR446W [I2GZA4_TETBL] or HXK1 [YFR053C] or HXK2 [I2H3X2_TETBL] | -
r_0534: hexokinase (D-glucose:ATP) | ATP + D-glucose → ADP + D-glucose 6-phosphate + H+ | cytoplasm | 2.7.1.1, 2.7.1.2 | YLR446W [I2GZA4_TETBL] or GLK1 [YCL040W] or HXK1 [YFR053C] or HXK2 [I2H3X2_TETBL] | -
r_0758: myo-inositol-1-phosphate synthase | D-glucose 6-phosphate → 1D-myo-inositol 1-phosphate | cytoplasm | 5.5.1.4 | INO1 [I2H0W7_TETBL] | -
r_0888: phosphoglucomutase | D-glucose 6-phosphate ⇌ D-glucose 1-phosphate | cytoplasm | 5.4.2.2 | PGM2 [YMR105C] or PGM1 [I2H014_TETBL] | -
r_1084: UTP-glucose-1-phosphate uridylyltransferase | D-glucose 1-phosphate + H+ + UTP ⇌ diphosphate + UDP-D-glucose | cytoplasm | 2.7.7.9 | UGP1 [I2H722_TETBL] | -
r_1070: UDPglucose 4-epimerase | UDP-D-glucose ⇌ UDP-D-galactose | cytoplasm | 5.1.3.2, 5.1.3.3 | GAL10 [I2H8Y0_TETBL] | -
r_0535: hexokinase (D-mannose:ATP) | ATP + D-mannose → ADP + D-mannose 6-phosphate + H+ | cytoplasm | 2.7.1.1 | YLR446W [I2GZA4_TETBL] or HXK1 [YFR053C] or HXK2 [I2H3X2_TETBL] | -
r_0902: phosphomannomutase | D-mannose 1-phosphate ⇌ D-mannose 6-phosphate | cytoplasm | 5.4.2.8 | SEC53 [I2H2Y6_TETBL] | -
r_0661: isocitrate dehydrogenase (NADP+), peroxisomal | isocitrate + NADP(+) → 2-oxoglutarate + CO2 + NADPH | peroxisome | 1.1.1.42 | IDP3 [YNL009W] | -
r_0218: aspartate transaminase | 2-oxoglutarate + L-aspartate ⇌ L-glutamate + oxaloacetate | peroxisome | 2.6.1.1 | AAT2 [I2H048_TETBL] | -
r_1065: tyrosine transaminase | 3-(4-hydroxyphenyl)pyruvate + L-glutamate → 2-oxoglutarate + L-tyrosine | peroxisome | 2.6.1.1 | AAT2 [I2H048_TETBL] | -
r_0683: L-erythro-4-hydroxyglutamate:2-oxoglutarate aminotransferase | 2-oxoglutarate + erythro-4-hydroxy-L-glutamic acid → 4-hydroxy-2-oxoglutarate + L-glutamate | peroxisome | 2.6.1.1 | AAT2 [I2H048_TETBL] | -
r_0715: malate dehydrogenase, peroxisomal | (S)-malate + NAD ⇌ H+ + NADH + oxaloacetate | peroxisome | 1.1.1.37 | MDH3 [I2H037_TETBL] | -
r_0668: itaconate-CoA ligase (ADP-forming) | ATP + CoA + itaconate ⇌ ADP + itaconyl-CoA + phosphate | mitochondrion | 6.2.1.5 | LSC2 [I2H247_TETBL] and LSC1 [I2GY62_TETBL] | -
r_0675: L-allo-threonine aldolase | L-allothreonine → acetaldehyde + L-glycine | cytoplasm | 4.1.2.48 | GLY1 [I2H3C9_TETBL] | -
r_0687: L-hydroxyproline reductase (NADP) | 1-pyrroline-3-hydroxy-5-carboxylic acid + 2 H+ + NADPH → L-proline + NADP(+) | cytoplasm | 1.5.1.2 | PRO3 [I2H626_TETBL] | -
r_0692: L-threonine deaminase | L-threonine → 2-oxobutanoate + ammonium | cytoplasm | 4.3.1.17, 4.3.1.19 | CHA1 [I2GVY3_TETBL] | -
r_0693: L-threonine deaminase | L-threonine → 2-oxobutanoate + ammonium | mitochondrion | 4.3.1.19 | ILV1 [I2H1Q1_TETBL] | -
r_0016: 2-aceto-2-hydroxybutanoate synthase | 2-oxobutanoate + H+ + pyruvate → (S)-2-acetyl-2-hydroxybutanoate + CO2 | mitochondrion | 2.2.1.6 | (ILV6 [I2H3M6_TETBL] and ILV2 [I2H8U8_TETBL]) or ILV2 [I2H8U8_TETBL] | -
r_0669: ketol-acid reductoisomerase (2-aceto-2-hydroxybutanoate) | (S)-2-acetyl-2-hydroxybutanoate + H+ + NADPH → (2R,3R)-2,3-dihydroxy-3-methylpentanoate + NADP(+) | mitochondrion | 1.1.1.86 | ILV5 [I2GWX5_TETBL] | -
r_0353: dihydroxy-acid dehydratase (2,3-dihydroxy-3-methylpentanoate) | (2R,3R)-2,3-dihydroxy-3-methylpentanoate → (S)-3-methyl-2-oxopentanoate + H2O | mitochondrion | 4.2.1.9 | ILV3 [I2H820_TETBL] | -
r_0698: lanosterol synthase | (S)-2,3-epoxysqualene → lanosterol | cytoplasm | 5.4.99.7 | ERG7 [I2GVG0_TETBL] | -
r_0317: cytochrome P450 lanosterol 14-alpha-demethylase (NADP) | 2 H+ + lanosterol + 3 NADPH + 3 oxygen → 4,4-dimethyl-5alpha-cholesta-8,14,24-trien-3beta-ol + formate + 4 H2O + 3 NADP(+) | cytoplasm | 1.14.13.70, 1.6.2.4 | ERG11 [I2H4N5_TETBL] and NCP1 [I2H173_TETBL] | -
r_0231: C-14 sterol reductase | 4,4-dimethyl-5alpha-cholesta-8,14,24-trien-3beta-ol + H+ + NADPH → 14-demethyllanosterol + NADP(+) | cytoplasm | 1.3.1.70 | ERG24 [I2GZU6_TETBL] | -
r_0241: C-4 sterol methyl oxidase (4,4-dimethylzymosterol) | 14-demethyllanosterol + 3 H+ + 3 NADPH + 3 oxygen → 4beta-methylzymosterol-4alpha-carboxylic acid + 4 H2O + 3 NADP(+) | cytoplasm | 1.14.13.72 | ERG25 [I2H2V6_TETBL] | -
r_0235: C-3 sterol dehydrogenase (4-methylzymosterol) | 4beta-methylzymosterol-4alpha-carboxylic acid + NAD → 3-dehydro-4-methylzymosterol + CO2 + H+ + NADH | cytoplasm | 1.1.1.170 | ERG26 [I2H4B8_TETBL] | -
r_0236: C-3 sterol keto reductase (4-methylzymosterol) | 3-dehydro-4-methylzymosterol + H+ + NADPH → 4alpha-methylzymosterol + NADP(+) | cytoplasm | 1.1.1.270 | ERG27 [I2H3E6_TETBL] | -
r_0238: C-4 methyl sterol oxidase | 4alpha-methylzymosterol + H+ + NADPH + oxygen → H2O + NADP(+) + zymosterol intermediate 1a | cytoplasm | 1.14.13.72 | ERG25 [I2H2V6_TETBL] | -
r_0239: C-4 methyl sterol oxidase | H+ + NADPH + oxygen + zymosterol intermediate 1a → 2 H2O + NADP(+) + zymosterol intermediate 1b | cytoplasm | 1.14.13.72 | ERG25 [I2H2V6_TETBL] | -
r_0240: C-4 methyl sterol oxidase | H+ + NADPH + oxygen + zymosterol intermediate 1b → H2O + NADP(+) + zymosterol intermediate 1c | cytoplasm | 1.14.13.72 | ERG25 [I2H2V6_TETBL] | -
r_0721: malonyl-CoA-ACP transacylase | malonyl-CoA + ACP1 ⇌ carboxyacetyl-ACP + CoA | mitochondrion | 2.3.1.39 | ACP1 [I2H550_TETBL] and MCT1 [I2GYN9_TETBL] | -
r_0796: nucleoside diphosphate kinase | ATP + dADP → ADP + dATP | cytoplasm | 2.7.4.6 | YNK1 [I2GUT2_TETBL] | -
r_0797: nucleoside diphosphate kinase | ATP + dCDP → ADP + dCTP | cytoplasm | 2.7.4.6 | YNK1 [I2GUT2_TETBL] | -
r_0798: nucleoside diphosphate kinase | ATP + dGDP → ADP + dGTP | cytoplasm | 2.7.4.6 | YNK1 [I2GUT2_TETBL] | -
r_0799: nucleoside diphosphate kinase | ATP + dTDP → ADP + dTTP | cytoplasm | 2.7.4.6 | YNK1 [I2GUT2_TETBL] | -
r_0800: nucleoside diphosphate kinase | ATP + GDP → ADP + GTP | cytoplasm | 2.7.4.6 | YNK1 [I2GUT2_TETBL] | -
r_0801: nucleoside diphosphate kinase | ATP + IDP → ADP + ITP | cytoplasm | 2.7.4.6 | YNK1 [I2GUT2_TETBL] | -
r_0802: nucleoside diphosphate kinase | ATP + dIDP ⇌ ADP + dITP | cytoplasm | 2.7.4.6 | YNK1 [I2GUT2_TETBL] | -
r_0803: nucleoside diphosphate kinase | ATP + dUDP ⇌ ADP + dUTP | cytoplasm | 2.7.4.6 | YNK1 [I2GUT2_TETBL] | -
r_0811: nucleoside-diphosphate kinase (ATP:UDP) | ATP + UDP → ADP + UTP | cytoplasm | 2.7.4.6 | YNK1 [I2GUT2_TETBL] | -
r_1069: UDP-N-acetylglucosamine diphosphorylase | H+ + N-acetyl-alpha-D-glucosamine 1-phosphate + UTP ⇌ diphosphate + UDP-N-acetyl-alpha-D-glucosamine | cytoplasm | 2.7.7.23 | QRI1 [I2GZJ6_TETBL] | -
r_0882: phosphoacetylglucosamine mutase | N-acetyl-D-glucosamine 6-phosphate ⇌ N-acetyl-alpha-D-glucosamine 1-phosphate | cytoplasm | 5.4.2.3 | PCM1 [I2H6P3_TETBL] | -
r_0908: phosphoribosyl amino imidazolesuccinocarbozamide synthetase | ATP + L-aspartate + phosphoribosyl-carboxy-aminoimidazole → 5'-phosphoribosyl-4-(N-succinocarboxamide)-5-aminoimidazole + ADP + H+ + phosphate | cytoplasm | 6.3.2.6 | ADE1 [I2H6M6_TETBL] | -
r_0151: adenylosuccinate lyase (AICAR) | 5'-phosphoribosyl-4-(N-succinocarboxamide)-5-aminoimidazole → AICAR + fumarate | cytoplasm | 4.3.2.2 | ADE13 [I2GWW9_TETBL] | -
r_0940: proline oxidase (NAD) | FAD + L-proline → 1-pyrroline-5-carboxylate + FADH2 | mitochondrion | 1.5.5.2 | PUT1 [I2H7Q0_TETBL] | -
r_0957: pyrroline-5-carboxylate reductase | 1-pyrroline-5-carboxylate + 2 H+ + NADPH → L-proline + NADP(+) | cytoplasm | 1.5.1.2 | PRO3 [I2H626_TETBL] | -
r_0961: pyruvate dehydrogenase | CoA + NAD + pyruvate → acetyl-CoA + CO2 + NADH | mitochondrion | 1.2.4.1, 1.8.1.4, 2.3.1.12 | PDB1 [I2GXC8_TETBL] and PDA1 [I2H6C2_TETBL] and LPD1 [I2H308_TETBL] and PDX1 [I2GZN5_TETBL] and LAT1 [I2H752_TETBL] | -
r_1010: squalene epoxidase (NAD) | H+ + NADH + oxygen + squalene → (S)-2,3-epoxysqualene + H2O + NAD | endoplasmic reticulum | 1.14.14.17 | ERG1 [I2H1Z3_TETBL] | -
r_1011: squalene epoxidase (NADP) | H+ + NADPH + oxygen + squalene → (S)-2,3-epoxysqualene + H2O + NADP(+) | endoplasmic reticulum | 1.14.14.17 | ERG1 [I2H1Z3_TETBL] | -
r_1025: sulfate adenylyltransferase | ATP + H+ + sulphate → 5'-adenylyl sulfate + diphosphate | cytoplasm | 2.7.7.4 | MET3 [I2GZN6_TETBL] | -
r_1030: tetrahydrofolate aminomethyltransferase | 5,10-methenyl-THF + H2O → 5-formyltetrahydrofolic acid + H+ | mitochondrion | 1.4.4.2, 1.8.1.4, 2.1.2.10 | GCV3 [I2H426_TETBL] and GCV1 [I2H784_TETBL] and LPD1 [I2H308_TETBL] and GCV2 [I2H6V4_TETBL] | -
r_1040: threonine aldolase | L-threonine → acetaldehyde + L-glycine | cytoplasm | 4.1.2.48 | GLY1 [I2H3C9_TETBL] | -
r_2145: 3-oxoacyl-ACP reductase (3-hydroxybutanoyl-ACP) | H+ + NADPH + acetoacetyl-ACP → NADP(+) + 3-hydroxybutanoyl-ACP | mitochondrion | 1.1.1.100 | OAR1 [I2H6X6_TETBL] | -
r_2146: 3-oxoacyl-ACP reductase (3-hydroxyhexanoyl-ACP) | H+ + NADPH + 3-oxo-hexanoyl-ACP → NADP(+) + 3-hydroxyhexanoyl-ACP | mitochondrion | 1.1.1.100 | OAR1 [I2H6X6_TETBL] | -
r_2147: 3-oxoacyl-ACP reductase (3-hydroxyoctanoyl-ACP) | H+ + NADPH + 3-oxo-octanoyl-ACP → NADP(+) + 3-hydroxyoctanoyl-ACP | mitochondrion | 1.1.1.100 | OAR1 [I2H6X6_TETBL] | -
r_2283: acetyl-CoA C-acyltransferase (acetyl-CoA) | CoA + acetoacetyl-CoA → 2 acetyl-CoA | peroxisome | 2.3.1.16 | POT1 [I2H4D5_TETBL] | -
r_2284: acetyl-CoA C-acyltransferase (butanoyl-CoA) | CoA + 3-oxohexanoyl-CoA → acetyl-CoA + butanoyl-CoA | peroxisome | 2.3.1.16 | POT1 [I2H4D5_TETBL] | -
r_2285: acetyl-CoA C-acyltransferase (hexanoyl-CoA) | CoA + 3-oxooctanoyl-CoA → acetyl-CoA + hexanoyl-CoA | peroxisome | 2.3.1.16 | POT1 [I2H4D5_TETBL] | -
r_2286: acetyl-CoA C-acyltransferase (stearoyl-CoA) | CoA + 3-oxoicosanoyl-CoA → acetyl-CoA + stearoyl-CoA | peroxisome | 2.3.1.16 | POT1 [I2H4D5_TETBL] | -
r_2287: acetyl-CoA C-acyltransferase (icosanoyl-CoA) | CoA + 3-oxodocosanoyl-CoA → acetyl-CoA + icosanoyl-CoA | peroxisome | 2.3.1.16 | POT1 [I2H4D5_TETBL] | -
r_2288: acetyl-CoA C-acyltransferase (docosanoyl-CoA) | CoA + 3-oxotetracosanoyl-CoA → acetyl-CoA + docosanoyl-CoA | peroxisome | 2.3.1.16 | POT1 [I2H4D5_TETBL] | -
r_2289: acetyl-CoA C-acyltransferase (cis-tetradec-7-enoyl-CoA) | CoA + 3-oxo-cis-hexadec-9-enoyl-CoA → acetyl-CoA + cis-tetradec-7-enoyl-CoA | peroxisome | 2.3.1.16 | POT1 [I2H4D5_TETBL] | -
r_2290: acetyl-CoA C-acyltransferase (cis-dodec-5-enoyl-CoA) | CoA + 3-oxo-cis-tetradec-7-enoyl-CoA → acetyl-CoA + cis-dodec-5-enoyl-CoA | peroxisome | 2.3.1.16 | POT1 [I2H4D5_TETBL] | -
r_2291: acetyl-CoA C-acyltransferase (cis-dec-3-enoyl-CoA) | CoA + 3-oxo-cis-dodec-5-enoyl-CoA → acetyl-CoA + cis-dec-3-enoyl-CoA | peroxisome | 2.3.1.16 | POT1 [I2H4D5_TETBL] | -
r_2292: acetyl-CoA C-acyltransferase (cis-hexadec-7-enoyl-CoA) | CoA + 3-oxo-cis-octadec-9-enoyl-CoA → acetyl-CoA + cis-hexadec-7-enoyl-CoA | peroxisome | 2.3.1.16 | POT1 [I2H4D5_TETBL] | -
r_2293: acetyl-CoA C-acyltransferase (cis-tetradec-5-enoyl-CoA) | CoA + 3-oxo-cis-hexadec-7-enoyl-CoA → acetyl-CoA + cis-tetradec-5-enoyl-CoA | peroxisome | 2.3.1.16 | POT1 [I2H4D5_TETBL] | -
r_2294: acetyl-CoA C-acyltransferase (cis-dodec-3-enoyl-CoA) | CoA + 3-oxo-cis-tetradec-5-enoyl-CoA → acetyl-CoA + cis-dodec-3-enoyl-CoA | peroxisome | 2.3.1.16 | POT1 [I2H4D5_TETBL] | -